IMP biosynthesis via de novo pathway in Thermus arciformis

Class: Purine metabolism. Proteins placed by automatic annotation (unreviewed entries).

Sub-pathway: IMP from 5-formamido-1-(5-phospho-D-ribosyl)imidazole-4-carboxamide
Step 1 of 1: IMP cyclohydrolase (EC 3.5.4.10); phosphoribosylaminoimidazolecarboxamide formyltransferase (EC 2.1.2.3). Genes: purH (SAMN04488243_1122, A0A1G7G2J6)
  IMP + H2O = 5-formamido-1-(5-phospho-D-ribosyl)imidazole-4-carboxamide [RHEA:18445]
  (6R)-10-formyltetrahydrofolate + 5-amino-1-(5-phospho-beta-D-ribosyl)imidazole-4-carboxamide = 5-formamido-1-(5-phospho-D-ribosyl)imidazole-4-carboxamide + (6S)-5,6,7,8-tetrahydrofolate [RHEA:22192]

Sub-pathway: N(1)-(5-phospho-D-ribosyl)glycinamide from 5-phospho-alpha-D-ribose 1-diphosphate
Step 1 of 2: amidophosphoribosyltransferase (EC 2.4.2.14). Genes: purF (SAMN04488243_10164, A0A1G7CMU3)
  5-phospho-beta-D-ribosylamine + L-glutamate + diphosphate = 5-phospho-alpha-D-ribose 1-diphosphate + L-glutamine + H2O [RHEA:14905]
Step 2 of 2: phosphoribosylamine--glycine ligase (EC 6.3.4.13). Genes: purD (SAMN04488243_10573, A0A1G7EER3)
  5-phospho-beta-D-ribosylamine + glycine + ATP = N(1)-(5-phospho-beta-D-ribosyl)glycinamide + ADP + phosphate + H(+) [RHEA:17453]

Sub-pathway: N(2)-formyl-N(1)-(5-phospho-D-ribosyl)glycinamide from N(1)-(5-phospho-D-ribosyl)glycinamide (10-formyl THF route)
Step 1 of 1: phosphoribosylglycinamide formyltransferase 1 (EC 2.1.2.2). Genes: purN (SAMN04488243_10572, A0A1G7EF49)
  N(1)-(5-phospho-beta-D-ribosyl)glycinamide + (6R)-10-formyltetrahydrofolate = N(2)-formyl-N(1)-(5-phospho-beta-D-ribosyl)glycinamide + (6S)-5,6,7,8-tetrahydrofolate + H(+) [RHEA:15053]

Sub-pathway: 5-amino-1-(5-phospho-D-ribosyl)imidazole from N(2)-formyl-N(1)-(5-phospho-D-ribosyl)glycinamide
Step 1 of 2: phosphoribosylformylglycinamidine synthase (EC 6.3.5.3). Genes: purS (SAMN04488243_10168, A0A1G7CKX8), purL (SAMN04488243_10165, A0A1G7CM26)
  N(2)-formyl-N(1)-(5-phospho-beta-D-ribosyl)glycinamide + L-glutamine + ATP + H2O = 2-formamido-N(1)-(5-O-phospho-beta-D-ribosyl)acetamidine + L-glutamate + ADP + phosphate + H(+) [RHEA:17129]
Step 1 of 2: phosphoribosylformylglycinamidine synthase (EC 6.3.5.3); glutaminase (EC 3.5.1.2). Genes: purQ (SAMN04488243_10167, A0A1G7CKU6)
  N(2)-formyl-N(1)-(5-phospho-beta-D-ribosyl)glycinamide + L-glutamine + ATP + H2O = 2-formamido-N(1)-(5-O-phospho-beta-D-ribosyl)acetamidine + L-glutamate + ADP + phosphate + H(+) [RHEA:17129]
  L-glutamine + H2O = L-glutamate + NH4(+) [RHEA:15889]
Step 2 of 2: phosphoribosylformylglycinamidine cyclo-ligase (EC 6.3.3.1). Genes: purM (SAMN04488243_1526, A0A1G7KYG0)
  2-formamido-N(1)-(5-O-phospho-beta-D-ribosyl)acetamidine + ATP = 5-amino-1-(5-phospho-beta-D-ribosyl)imidazole + ADP + phosphate + H(+) [RHEA:23032]

Sub-pathway: 5-amino-1-(5-phospho-D-ribosyl)imidazole-4-carboxylate from 5-amino-1-(5-phospho-D-ribosyl)imidazole (N5-CAIR route)
Step 1 of 2: 5-(carboxyamino)imidazole ribonucleotide synthase (EC 6.3.4.18). Genes: purK (SAMN04488243_10514, A0A1G7EA20)
  5-amino-1-(5-phospho-beta-D-ribosyl)imidazole + hydrogencarbonate + ATP = 5-carboxyamino-1-(5-phospho-D-ribosyl)imidazole + ADP + phosphate + 2 H(+) [RHEA:19317]
Step 2 of 2: 5-(carboxyamino)imidazole ribonucleotide mutase (EC 5.4.99.18). Genes: purE (SAMN04488243_10515, A0A1G7EA27)
  5-carboxyamino-1-(5-phospho-D-ribosyl)imidazole + H(+) = 5-amino-1-(5-phospho-D-ribosyl)imidazole-4-carboxylate [RHEA:13193]

Sub-pathway: 5-amino-1-(5-phospho-D-ribosyl)imidazole-4-carboxamide from 5-amino-1-(5-phospho-D-ribosyl)imidazole-4-carboxylate
Step 1 of 2: phosphoribosylaminoimidazolesuccinocarboxamide synthase (EC 6.3.2.6). Genes: purC (SAMN04488243_10169, A0A1G7CKI6)
  5-amino-1-(5-phospho-D-ribosyl)imidazole-4-carboxylate + L-aspartate + ATP = (2S)-2-[5-amino-1-(5-phospho-beta-D-ribosyl)imidazole-4-carboxamido]succinate + ADP + phosphate + 2 H(+) [RHEA:22628]
Step 2 of 2: adenylosuccinate lyase (EC 4.3.2.2). Genes: SAMN04488243_10172 (A0A1G7CL99)
  N(6)-(1,2-dicarboxyethyl)-AMP = fumarate + AMP [RHEA:16853]
  (2S)-2-[5-amino-1-(5-phospho-beta-D-ribosyl)imidazole-4-carboxamido]succinate = 5-amino-1-(5-phospho-beta-D-ribosyl)imidazole-4-carboxamide + fumarate [RHEA:23920]

Sub-pathway: formate from 10-formyl-5,6,7,8-tetrahydrofolate
Step 1 of 1: formyltetrahydrofolate deformylase (EC 3.5.1.10). Genes: purU (SAMN04488243_13316, A0A1G7JCZ8)
  (6R)-10-formyltetrahydrofolate + H2O = (6S)-5,6,7,8-tetrahydrofolate + formate + H(+) [RHEA:19833]
